Zeatin biosynthesis - Camellia sinensis (tea plant)
KEGG pathway csin00908
Organism: Camellia sinensis (tea plant) (Eukaryotes > Plants > Eudicots > Tea family)
Genes are placed on KEGG's reference pathway by orthology. The organism may not use every step.
Class: Metabolism > Metabolism of terpenoids and polyketides

Zeatin is a member of the cytokinin family, a class of phytohormones involved in various processes of growth and development in plants. Most abundant cytokinins are adenine-type, where the N6 position of adenine is substituted with an isoprenoid, such as in zeatin, or an aromatic side chain, such as in kinetin. Zeatin can be synthesized in two different pathways: the tRNA pathway and the AMP pathway. In the tRNA pathway zeatin is a recycled product of isopentenylated tRNAs. In the AMP pathway zeatin is synthesized from an isopentenyl donor, dimethylallyl diphosphate (DMAPP), and AMP, ADP, or ATP by isopentenyltransferases. After synthesis cytokinins can be glucosylated.

## Reactions
  Dimethylallyl diphosphate + tRNA => tRNA containing 6-isopentenyladenosine. Dimethylallyl diphosphate + tRNA adenine <=> Diphosphate + tRNA containing 6-isopentenyladenosine (R01122, EC 2.5.1.75). Catalysed by tRNA dimethylallyltransferase: IPT9 (114279254), IPT2 (114308810).
  UDP-glucose + cis-Zeatin => O-beta-D-Glucopyranosyl-cis-zeatin + UDP. UDP-glucose + cis-Zeatin <=> UDP + O-beta-D-Glucopyranosyl-cis-zeatin (R07260, EC 2.4.1.215). Catalysed by cis-zeatin O-glucosyltransferase: 114274363, 114278758, 114282279, 114299750, 114299752, 114312729, 114322274, 114322291, 114322292, 114322295, 114322307, 114322308, 114322309, 114322310, 114322311, 114322312, 114322317.
  Dimethylallyl diphosphate + AMP => N6-(delta2-Isopentenyl)-adenosine 5'-monophosphate. Dimethylallyl diphosphate + AMP <=> Diphosphate + N6-(delta2-Isopentenyl)-adenosine 5'-monophosphate (R04038, EC 2.5.1.27). Catalysed by adenylate dimethylallyltransferase (cytokinin synthase): 114257665, IPT3 (114270190), 114277550, 114295006, IPT1 (114302377), 114321062.
  N6-(delta2-Isopentenyl)-adenosine 5'-monophosphate => trans-Zeatin riboside monophosphate. N6-(delta2-Isopentenyl)-adenosine 5'-monophosphate + [Reduced NADPH---hemoprotein reductase] + Oxygen <=> trans-Zeatin riboside monophosphate + [Oxidized NADPH---hemoprotein reductase] + H2O (R08055). Catalysed by cytokinin trans-hydroxylase: 114261419, 114317518.
  Dihydrozeatin + UDP-glucose => UDP + Dihydrozeatin-O-glucoside. Dihydrozeatin + UDP-glucose <=> Dihydrozeatin-O-glucoside + UDP (R08076, EC 2.4.1.-). Catalysed by UDP-glucosyltransferase 73C: 114258999, 114263930, 114269189, 114281875, 114281876, 114288627, 114293263, 114296902, 114296903, 114301082, 114302836, 114306892, 114306894, 114306948, 114306949, 114312231.
  N6-(Delta2-Isopentenyl)-adenine => 3-Methyl-2-butenal + Adenine. N6-(Delta2-Isopentenyl)-adenine + H2O + Acceptor <=> Adenine + 3-Methyl-2-butenal + Reduced acceptor (R05708, EC 1.5.99.12). Catalysed by cytokinin dehydrogenase: 114256616, 114256695, 114278252, CKX1 (114286666), CKX5 (114292569), 114295033.
  Dimethylallyl diphosphate + ATP => Isopentenyladenosine-5'-triphosphate. Dimethylallyl diphosphate + ATP <=> Isopentenyladenosine-5'-triphosphate + Diphosphate (R08051, EC 2.5.1.112). Catalysed by adenylate dimethylallyltransferase (cytokinin synthase): 114257665, IPT3, 114277550, 114295006, IPT1, 114321062.
  Isopentenyladenosine-5'-triphosphate => trans-Zeatin riboside triphosphate. Isopentenyladenosine-5'-triphosphate + [Reduced NADPH---hemoprotein reductase] + Oxygen <=> trans-Zeatin riboside triphosphate + [Oxidized NADPH---hemoprotein reductase] + H2O (R08053). Catalysed by cytokinin trans-hydroxylase: 114261419, 114317518.
  Isopentenyladenosine-5'-diphosphate => trans-Zeatin riboside diphosphate. Isopentenyladenosine-5'-diphosphate + [Reduced NADPH---hemoprotein reductase] + Oxygen <=> trans-Zeatin riboside diphosphate + [Oxidized NADPH---hemoprotein reductase] + H2O (R08054). Catalysed by cytokinin trans-hydroxylase: 114261419, 114317518.
  Dimethylallyl diphosphate + ADP => Isopentenyladenosine-5'-diphosphate. Dimethylallyl diphosphate + ADP <=> Isopentenyladenosine-5'-diphosphate + Diphosphate (R08052, EC 2.5.1.112). Catalysed by adenylate dimethylallyltransferase (cytokinin synthase): 114257665, IPT3, 114277550, 114295006, IPT1, 114321062.

## Compounds on the reference map, across all species
ATP; ADP; UDP; S-Adenosyl-L-methionine; AMP; UDP-glucose; Acetate; Adenine; 5'-Methylthioadenosine; UDP-D-xylose; Dimethylallyl diphosphate; Zeatin; O-Acetyl-L-serine; Lupinate; Discadenine; Dihydrozeatin; O-beta-D-Xylosylzeatin; O-beta-D-Glucosylzeatin; N6-(Delta2-Isopentenyl)-adenine; tRNA containing 6-isopentenyladenosine; N6-(delta2-Isopentenyl)-adenosine 5'-monophosphate; 3-Methyl-2-butenal; cis-Zeatin; O-beta-D-Glucopyranosyl-cis-zeatin; Isopentenyladenosine-5'-triphosphate; Isopentenyladenosine-5'-diphosphate; Isopentenyl adenosine; trans-Zeatin riboside triphosphate; trans-Zeatin riboside diphosphate; trans-Zeatin riboside monophosphate; trans-Zeatin riboside; cis-Zeatin riboside monophosphate; trans-Zeatin-7-beta-D-glucoside; Dihydrozeatin riboside monophosphate; Dihydrozeatin riboside; Dihydrozeatin-O-glucoside; cis-Zeatin riboside; cis-Prenyl-tRNA; tRNA adenine

## Related pathways
  Terpenoid backbone biosynthesis
